AGORA2 Collinsella aerofaciens ERR2230156: Tryptophan metabolism
Organism: Collinsella aerofaciens ERR2230156
5 reactions.

- chorismate + L-glutamine → anthranilate + L-glutamate + H+ + Pyruvate in the cytosol. anthranilate synthase (EC 4.1.3.27), no gene assigned.
- anthranilate + 5-Phospho-alpha-D-ribose 1-diphosphate → Diphosphate + N-(5-Phospho-D-ribosyl)anthranilate in the cytosol. anthranilate phosphoribosyltransferase (EC 2.4.2.18), no gene assigned.
- N-(5-Phospho-D-ribosyl)anthranilate ⇌ 1-(2-Carboxyphenylamino)-1-deoxy-D-ribulose 5-phosphate in the cytosol. phosphoribosylanthranilate isomerase (EC 5.3.1.24), no gene assigned.
- 1-(2-Carboxyphenylamino)-1-deoxy-D-ribulose 5-phosphate + H+ → C-(3-Indolyl)-glycerol 3-phosphate + CO2 + H2O in the cytosol. indole-3-glycerol-phosphate synthase (EC 4.1.1.48), no gene assigned.
- C-(3-Indolyl)-glycerol 3-phosphate + L-serine → Glyceraldehyde 3-phosphate + H2O + L-tryptophan in the cytosol. tryptophan synthase (indoleglycerol phosphate) (EC 4.2.1.20), no gene assigned.